Polyprenyl Metabolism in Kribbia dieselivorans NBRC 106261
Subsystem of EMBL GEMs Kribbia dieselivorans NBRC 106261, a genome-scale metabolic model of Kribbia dieselivorans NBRC 106261. It holds 4 reactions and 1 gene.
The model file names no subsystems; reactions are grouped by the subsystem or pathway that their identifiers have in BiGG, VMH, KEGG or MetaCyc, so a group may be only a fragment of its pathway.

- Farnesyl diphosphate + 7 Isopentenyl diphosphate → 7 Diphosphate + (E,E,E,E,E,E,E,Z,Z) Decaprenyl diphosphate in the cytosol. DCPDPS, no gene assigned.
- Isopentenyl diphosphate + (E,E,E,E,E,E,E,Z,Z) Decaprenyl diphosphate → Diphosphate + Undecaprenyl diphosphate in the cytosol. UDPDPS2, encoded by WP_068396314.1.
- Farnesyl diphosphate + 7 Isopentenyl diphosphate → 7 Diphosphate + All trans Decaprenyl diphosphate in the cytosol. Decaprenyl synthase (EC 2.5.1.91), no gene assigned.
- Isopentenyl diphosphate + All trans Decaprenyl diphosphate → Diphosphate + Undecaprenyl diphosphate in the cytosol. Undecaprenyl-diphosphate synthase, encoded by WP_068396314.1.